Pathway: Sulfur relay system - Argentina anserina (silverweed cinquefoil)
KEGG pathway aans04122
Organism: Argentina anserina (silverweed cinquefoil) (Eukaryotes > Plants > Eudicots > Rose family)
Genes are placed on KEGG's reference pathway by orthology. The organism may not use every step.
Only part of this genome's gene assignments is listed here.
Class: Genetic Information Processing > Folding, sorting and degradation

Ubiquitin and ubiquitin-like proteins (Ubls) are signalling messengers that control many cellular functions, such as cell proliferation, apoptosis, and DNA repair. It is suggested that Ub-protein modification evolved from prokaryotic sulfurtransfer systems. Molybdenum cofactor (Moco) and thiamin are sulfur-containing cofactors whose biosynthesis includes a key sulfur transfer step that uses unique sulfur carrier proteins, MoaD and ThiS. Ubiquitin, MoaD, and ThiS are all structurally related proteins whose C-termini are activated through adenylation by homologous E1-like enzymes. s2T biosynthesis may share similar chemistry with Moco and thiamin synthesis. In Saccharomyces cerevisiae, Urm1 and Uba4 function as part of a ubl protein conjugation system, though they have sequence homology to bacterial sulfur-transfer enzymes and the ability to function in sulfur transfer.

Interactions and regulation (reference wiring, genes placed by orthology)
  126785125 [iscS] activates 126789370 [TST].
  126789370 [TST] activates 126785991 [MOCS3].
  126785125 [iscS] activates 126785991 [MOCS3].
  126790753 [MOCS2B] binds 126785991 [MOCS3] and 126783671 [MOCS2A].

Genes
  126789370: thiosulfate/3-mercaptopyruvate sulfurtransferase [K01011; EC 2.8.1.1, 2.8.1.2]
  126790753: molybdopterin synthase catalytic subunit [K03635; EC 2.8.1.12]
  126802991: cyclic pyranopterin monophosphate synthase [K03637; EC 4.6.1.17]
  126802790: GTP 3',8-cyclase [K03639; EC 4.1.99.22]
  126785125: cysteine desulfurase [K04487; EC 2.8.1.7]
  126785991: adenylyltransferase and sulfurtransferase [K11996; EC 2.7.7.80, 2.8.1.11]
  126797521: cytoplasmic tRNA 2-thiolation protein 2 [K14169]
  126783671: molybdopterin synthase sulfur carrier subunit [K21232]
